Organism: Gossypium raimondii
Source: PlantRegMap
Method: promoter scan with the factor's binding motif, no further support

Genes with the motif in their promoter (495):
Gorai.006G013800, Gorai.007G151900, Gorai.003G174500, Gorai.007G184200, Gorai.001G177400, Gorai.013G110600, Gorai.008G159100, Gorai.008G021300, Gorai.004G191100, Gorai.008G067600, Gorai.006G165900, Gorai.013G053400, Gorai.011G140500, Gorai.007G051600, Gorai.013G081600, Gorai.013G125700, Gorai.006G011100, Gorai.006G148900, Gorai.013G094000, Gorai.002G086700, Gorai.006G116600, Gorai.001G079900, Gorai.011G220500, Gorai.003G173800, Gorai.008G015200,
Gorai.009G110800, Gorai.005G143900, Gorai.009G054600, Gorai.003G009400, Gorai.009G197100, Gorai.012G040000, Gorai.012G183700, Gorai.009G358800, Gorai.012G127000, Gorai.009G100500, Gorai.001G165800, Gorai.011G079900, Gorai.013G103300, Gorai.001G166100, Gorai.002G247900, Gorai.011G028000, Gorai.005G169800, Gorai.001G162800, Gorai.004G045800, Gorai.006G167500, Gorai.013G004500, Gorai.002G267400, Gorai.012G075900, Gorai.007G226300, Gorai.012G013500,
Gorai.002G084000, Gorai.010G197100, Gorai.012G114600, Gorai.008G216100, Gorai.003G023200, Gorai.006G136700, Gorai.008G176000, Gorai.011G257600, Gorai.005G217100, Gorai.004G080600, Gorai.010G189600, Gorai.012G126100, Gorai.001G160600, Gorai.011G073100, Gorai.007G174200, Gorai.002G215600, Gorai.003G014100, Gorai.004G207200, Gorai.006G122900, Gorai.006G083900, Gorai.001G002300, Gorai.009G118500, Gorai.007G036700, Gorai.013G114100, Gorai.012G112800,
Gorai.013G117700, Gorai.010G031200, Gorai.005G198100, Gorai.003G149300, Gorai.002G212400, Gorai.001G240600, Gorai.005G267500, Gorai.002G184600, Gorai.013G142600, Gorai.009G342300, Gorai.007G375000, Gorai.001G185500, Gorai.011G030800, Gorai.008G106300, Gorai.013G022500, Gorai.009G220600, Gorai.001G128600, Gorai.003G071100, Gorai.006G111000, Gorai.002G045500, Gorai.011G151600, Gorai.004G207400, Gorai.009G452600, Gorai.009G181600, Gorai.008G195200,
Gorai.008G154300, Gorai.002G123900, Gorai.005G201400, Gorai.001G009900, Gorai.011G040400, Gorai.011G103600, Gorai.005G148000, Gorai.012G099500, Gorai.001G263000, Gorai.005G080000, Gorai.002G075800, Gorai.003G172700, Gorai.012G110000, Gorai.001G154600, Gorai.002G120200, Gorai.009G349100, Gorai.003G134200, Gorai.007G275600, Gorai.004G241300, Gorai.010G225500, Gorai.008G017500, Gorai.009G443000, Gorai.007G044600, Gorai.005G184800, Gorai.011G160900,
Gorai.002G139300, Gorai.008G066600, Gorai.005G207500, Gorai.009G188900, Gorai.010G060200, Gorai.001G219600, Gorai.001G179700, Gorai.002G265800, Gorai.008G011100, Gorai.008G128400, Gorai.003G123200, Gorai.009G169500, Gorai.012G110300, Gorai.007G137500, Gorai.009G220500, Gorai.005G034300, Gorai.009G155400, Gorai.007G124100, Gorai.001G105200, Gorai.006G209000, Gorai.003G114500, Gorai.007G009200, Gorai.007G002200, Gorai.009G313800, Gorai.004G210400,
Gorai.008G261800, Gorai.013G193600, Gorai.007G261800, Gorai.006G115500, Gorai.009G193500, Gorai.007G132000, Gorai.004G277800, Gorai.011G087000, Gorai.010G112600, Gorai.008G285500, Gorai.013G228900, Gorai.011G101500, Gorai.010G180000, Gorai.008G196400, Gorai.007G278700, Gorai.001G127500, Gorai.010G008300, Gorai.010G155900, Gorai.002G111700, Gorai.005G012900, Gorai.004G260100, Gorai.003G163700, Gorai.003G033000, Gorai.005G107800, Gorai.010G108300,
Gorai.013G059600, Gorai.006G106200, Gorai.004G291400, Gorai.002G096900, Gorai.003G062800, Gorai.007G314300, Gorai.008G035600, Gorai.008G024700, Gorai.006G140400, Gorai.004G202900, Gorai.004G077500, Gorai.001G082700, Gorai.012G141000, Gorai.007G251700, Gorai.008G238600, Gorai.003G093600, Gorai.007G009800, Gorai.004G010700, Gorai.009G276100, Gorai.008G143500, Gorai.007G215600, Gorai.002G220200, Gorai.007G079000, Gorai.001G115200, Gorai.009G160600,
Gorai.013G150000, Gorai.013G254700, Gorai.013G060200, Gorai.012G060900, Gorai.008G134000, Gorai.006G136600, Gorai.001G082300, Gorai.007G033300, Gorai.004G030300, Gorai.006G157300, Gorai.011G093800, Gorai.008G013100, Gorai.011G140600, Gorai.007G318800, Gorai.004G077100, Gorai.004G145600, Gorai.004G190000, Gorai.010G013100, Gorai.004G011100, Gorai.009G253200, Gorai.012G132500, Gorai.009G107500, Gorai.004G065000, Gorai.004G130600, Gorai.009G226900,
Gorai.003G147500, Gorai.003G035000, Gorai.006G102100, Gorai.005G016900, Gorai.009G367900, Gorai.013G238700, Gorai.001G127400, Gorai.009G217500, Gorai.010G123300, Gorai.009G215100, Gorai.009G047900, Gorai.001G094500, Gorai.009G293700, Gorai.009G126400, Gorai.008G025700, Gorai.012G031100, Gorai.009G312600, Gorai.010G197500, Gorai.011G099500, Gorai.003G016200, Gorai.005G044900, Gorai.010G027400, Gorai.005G143100, Gorai.013G091800, Gorai.002G209700,
Gorai.012G009900, Gorai.013G117000, Gorai.011G111400, Gorai.004G085000, Gorai.008G243700, Gorai.008G023000, Gorai.012G072300, Gorai.001G095600, Gorai.001G225500, Gorai.003G179200, Gorai.006G195200, Gorai.013G155100, Gorai.006G154600, Gorai.004G131100, Gorai.003G049200, Gorai.001G258100, Gorai.011G176000, Gorai.009G380100, Gorai.011G066800, Gorai.012G091500, Gorai.009G255100, Gorai.001G162600, Gorai.009G291300, Gorai.013G024300, Gorai.007G339000,
Gorai.006G212600, Gorai.001G148100, Gorai.008G197500, Gorai.002G174800, Gorai.010G093800, Gorai.012G080700, Gorai.013G084100, Gorai.007G243200, Gorai.009G037300, Gorai.003G081500, Gorai.010G002900, Gorai.008G058800, Gorai.008G128100, Gorai.006G078400, Gorai.009G298900, Gorai.008G176700, Gorai.001G087100, Gorai.010G043700, Gorai.011G066700, Gorai.002G072500, Gorai.002G244200, Gorai.002G192800, Gorai.005G008900, Gorai.002G235200, Gorai.006G120600,
Gorai.004G138800, Gorai.010G251400, Gorai.007G093900, Gorai.002G065100, Gorai.010G055000, Gorai.012G041400, Gorai.008G102000, Gorai.006G108000, Gorai.003G164500, Gorai.001G258800, Gorai.010G043000, Gorai.008G122800, Gorai.006G096900, Gorai.007G095200, Gorai.010G094800, Gorai.011G027300, Gorai.002G250900, Gorai.009G241400, Gorai.009G275900, Gorai.006G217200, Gorai.011G272400, Gorai.005G163300, Gorai.004G112400, Gorai.009G269000, Gorai.008G043400,
Gorai.005G122000, Gorai.006G142500, Gorai.007G051300, Gorai.009G391800, Gorai.012G029800, Gorai.011G225600, Gorai.013G025400, Gorai.004G165800, Gorai.009G054400, Gorai.002G138200, Gorai.007G021400, Gorai.008G278100, Gorai.007G097700, Gorai.009G312300, Gorai.001G253600, Gorai.011G171400, Gorai.009G411700, Gorai.009G197900, Gorai.012G128000, Gorai.001G162700, Gorai.005G127300, Gorai.010G017500, Gorai.009G204600, Gorai.010G078000, Gorai.011G055500,
Gorai.N019500, Gorai.001G059600, Gorai.007G347700, Gorai.004G155600, Gorai.006G123400, Gorai.008G236100, Gorai.011G001000, Gorai.004G100300, Gorai.009G131900, Gorai.008G101800, Gorai.006G045000, Gorai.009G212600, Gorai.008G016900, Gorai.007G013700, Gorai.009G359100, Gorai.002G119100, Gorai.008G280600, Gorai.008G025800, Gorai.009G386500, Gorai.001G172800, Gorai.006G222800, Gorai.003G160500, Gorai.002G209400, Gorai.006G114800, Gorai.002G204200,
Gorai.006G003600, Gorai.007G007600, Gorai.003G160100, Gorai.013G155000, Gorai.005G183200, Gorai.002G096800, Gorai.011G125600, Gorai.010G151200, Gorai.011G185000, Gorai.001G266600, Gorai.013G099300, Gorai.007G321800, Gorai.002G195300, Gorai.010G136800, Gorai.009G237000, Gorai.012G029900, Gorai.012G164700, Gorai.005G224600, Gorai.005G032300, Gorai.009G434700, Gorai.004G122800, Gorai.010G181300, Gorai.011G201800, Gorai.009G394700, Gorai.005G230300,
Gorai.011G172700, Gorai.008G154900, Gorai.006G176100, Gorai.007G198500, Gorai.001G101100, Gorai.008G193100, Gorai.011G151000, Gorai.007G103700, Gorai.008G140700, Gorai.008G011200, Gorai.006G242300, Gorai.010G222800, Gorai.009G270500, Gorai.013G151300, Gorai.013G032600, Gorai.001G263700, Gorai.011G249100, Gorai.013G041200, Gorai.011G106400, Gorai.013G109600, Gorai.008G162300, Gorai.011G011800, Gorai.008G099900, Gorai.007G039900, Gorai.009G277600,
Gorai.003G001700, Gorai.008G017100, Gorai.006G241800, Gorai.013G018200, Gorai.005G001900, Gorai.001G163200, Gorai.010G136900, Gorai.005G147000, Gorai.011G179600, Gorai.006G197600, Gorai.002G238000, Gorai.002G166100, Gorai.001G056500, Gorai.009G142600, Gorai.008G224200, Gorai.009G311200, Gorai.008G065300, Gorai.001G007900, Gorai.006G234400, Gorai.013G114700, Gorai.001G133400, Gorai.012G146100, Gorai.002G172600, Gorai.013G010300, Gorai.006G059600,
Gorai.008G045300, Gorai.006G117600, Gorai.001G126400, Gorai.005G057700, Gorai.007G373400, Gorai.009G196000, Gorai.007G193400, Gorai.008G082500, Gorai.013G251100, Gorai.007G040300, Gorai.013G206400, Gorai.004G010800, Gorai.009G415900, Gorai.009G385000, Gorai.003G013500, Gorai.001G111000, Gorai.004G102100, Gorai.002G177500, Gorai.001G257400, Gorai.004G114800, Gorai.005G054800, Gorai.001G107300, Gorai.002G212100, Gorai.004G019100, Gorai.008G127000,
Gorai.005G257600, Gorai.002G090000, Gorai.002G028200, Gorai.004G055600, Gorai.008G208200, Gorai.001G181000, Gorai.007G242000, Gorai.013G110900, Gorai.009G415300, Gorai.008G043500, Gorai.009G230000, Gorai.007G086800, Gorai.009G219300, Gorai.010G062900, Gorai.002G025900, Gorai.008G146800, Gorai.009G387500, Gorai.009G146000, Gorai.001G166800, Gorai.002G153000

Regulon: Gorai.001G054600 targets
